# O-Antigen nucleotide sugar biosynthesis - Mycobacterium basiliense
KEGG pathway mbai00541
Organism: Mycobacterium basiliense (Prokaryotes > Bacteria > Actinomycetota > Mycobacterium)
Genes are placed on KEGG's reference pathway by orthology. The organism may not use every step.
Class: Metabolism > Glycan biosynthesis and metabolism

dTDP-L-Rha biosynthesis, Glc-1P => dTDP-L-Rha (module M00793, complete in this genome)
Step 1: D-Glucose 1-phosphate => dTDP-glucose. dTTP + D-Glucose 1-phosphate <=> Diphosphate + dTDP-glucose (R02328, EC 2.7.7.24). Catalysed by glucose-1-phosphate thymidylyltransferase: rmlA (MB901379_00504).
Step 2: dTDP-glucose => dTDP-4-oxo-6-deoxy-D-glucose. dTDP-glucose <=> dTDP-4-oxo-6-deoxy-D-glucose + H2O (R06513, EC 4.2.1.46). Catalysed by dTDP-glucose 4,6-dehydratase: rmlB (MB901379_00944), rfbB (MB901379_03461).
Step 3: dTDP-4-oxo-6-deoxy-D-glucose <=> dTDP-4-dehydro-beta-L-rhamnose (R06514, EC 5.1.3.13). Catalysed by dTDP-4-dehydrorhamnose 3,5-epimerase: rmlC (MB901379_00943).
Step 4: dTDP-4-dehydro-beta-L-rhamnose => dTDP-L-rhamnose. dTDP-L-rhamnose + NADP+ <=> dTDP-4-dehydro-beta-L-rhamnose + NADPH + H+ (R02777, EC 1.1.1.133). Catalysed by dTDP-4-dehydrorhamnose reductase: rmlD (MB901379_01166).

CDP-Abe biosynthesis, Glc-1P => CDP-Abe (module M01030, partly present)
Step 1: D-Glucose 1-phosphate <=> CDP-glucose. CTP + D-Glucose 1-phosphate <=> Diphosphate + CDP-glucose (R00956, EC 2.7.7.33). Catalysed by glucose-1-phosphate cytidylyltransferase: rfbF (MB901379_02167).
Step 2: CDP-glucose => CDP-4-dehydro-6-deoxy-D-glucose. CDP-glucose <=> CDP-4-dehydro-6-deoxy-D-glucose + H2O (R02426, EC 4.2.1.45). Catalysed by CDP-glucose 4,6-dehydratase: rfbG (MB901379_02169).
Step 3: CDP-4-dehydro-6-deoxy-D-glucose => CDP-4-dehydro-3,6-dideoxy-D-glucose. CDP-4-dehydro-3,6-dideoxy-D-glucose + NAD+ + H2O <=> CDP-4-dehydro-6-deoxy-D-glucose + NADH + H+ (R03391, EC 1.17.1.1). Catalysed by CDP-4-dehydro-6-deoxyglucose reductase, E1: arnB_2 (MB901379_02168). Alternatively: CDP-4-dehydro-3,6-dideoxy-D-glucose + NADP+ + H2O <=> CDP-4-dehydro-6-deoxy-D-glucose + NADPH + H+ (R03392, EC 1.17.1.1). Catalysed by CDP-4-dehydro-6-deoxyglucose reductase, E1: arnB_2.
Step 4: CDP-4-dehydro-3,6-dideoxy-D-glucose => CDP-abequose. Reaction R08711. No gene is listed for this step.

Further reactions
- UDP-glucose => UDP-glucuronate. UDP-glucose + H2O + 2 NAD+ <=> UDP-glucuronate + 2 NADH + 2 H+ (R00286, EC 1.1.1.22). Catalysed by UDPglucose 6-dehydrogenase: ywqF (MB901379_00498).
- dTDP-4-oxo-6-deoxy-D-glucose => dTDP-4-amino-4,6-dideoxy-D-galactose. dTDP-4-amino-4,6-dideoxy-D-galactose + 2-Oxoglutarate <=> dTDP-4-oxo-6-deoxy-D-glucose + L-Glutamate (R04438, EC 2.6.1.59). Catalysed by dTDP-4-amino-4,6-dideoxygalactose transaminase: arnB_1 (MB901379_02154).
- UDP-N-acetyl-D-mannosamine => UDP-N-acetyl-D-mannosaminouronate. UDP-N-acetyl-D-mannosamine + 2 NAD+ + H2O <=> UDP-N-acetyl-D-mannosaminouronate + 2 NADH + 2 H+ (R03317, EC 1.1.1.336). Catalysed by UDP-N-acetyl-D-mannosaminuronic acid dehydrogenase: wbpA (MB901379_02147).
- D-Glucose 1-phosphate <=> UDP-glucose. UTP + D-Glucose 1-phosphate <=> Diphosphate + UDP-glucose (R00289, EC 2.7.7.9). Catalysed by UTP--glucose-1-phosphate uridylyltransferase: gtaB (MB901379_03958).
- N-Acetyl-alpha-D-glucosamine 1-phosphate => UDP-N-acetyl-alpha-D-glucosamine. UTP + N-Acetyl-alpha-D-glucosamine 1-phosphate <=> Diphosphate + UDP-N-acetyl-alpha-D-glucosamine (R00416, EC 2.7.7.23). Catalysed by bifunctional UDP-N-acetylglucosamine pyrophosphorylase / glucosamine-1-phosphate N-acetyltransferase: glmU (MB901379_03918).

Other genes on the map
- MB901379_04531: UDP-glucose 4-epimerase [K01784; EC 5.1.3.2]
- galE_1 (MB901379_00710): UDP-glucose 4-epimerase [K01784; EC 5.1.3.2]
- MB901379_01626: hopanoid-associated sugar epimerase [K01784; EC 5.1.3.2]
- galE_2 (MB901379_02148): UDP-glucose 4-epimerase [K01784; EC 5.1.3.2]
- MB901379_03151: Cholesterol dehydrogenase [K01784; EC 5.1.3.2]
- glf (MB901379_04813): UDP-galactopyranose mutase [K01854; EC 5.4.99.9]
- MB901379_02678: NAD dependent epimerase/dehydratase family protein [K08679; EC 5.1.3.6]
- manA (MB901379_01179): Mannose-6-phosphate isomerase [K01809; EC 5.3.1.8]
- MB901379_01102: putative phosphomannomutase [K01840; EC 5.4.2.8]
- algC (MB901379_01177): Phosphomannomutase/phosphoglucomutase [K01840; EC 5.4.2.8]

Modules complete in this genome
- dTDP-L-Rha biosynthesis, Glc-1P => dTDP-L-Rha (M00793)
